Citric Acid Cycle in Bacillus acidiceler DSM 18954
Subsystem of EMBL GEMs Bacillus acidiceler DSM 18954, a genome-scale metabolic model of Bacillus acidiceler DSM 18954. It holds 9 reactions and 14 genes.
The model file names no subsystems; reactions are grouped by the subsystem or pathway that their identifiers have in BiGG, VMH, KEGG or MetaCyc, so a group may be only a fragment of its pathway.

reaction | equation | compartment | EC | gene rule | PMID
Fumarase | Fumarate + H2O <=> L-Malate | cytosol | 4.2.1.2 | WP_088013363.1 or fumC | -
Malate dehydrogenase | L-Malate + Nicotinamide adenine dinucleotide <=> H+ + Nicotinamide adenine dinucleotide - reduced + Oxaloacetate | cytosol | 1.1.1.37 | mdh | -
Citrate synthase | Acetyl-CoA + H2O + Oxaloacetate => Citrate + Coenzyme A + H+ | cytosol | 2.3.3.3 | citZ | -
Aconitase | Citrate <=> Isocitrate | cytosol | 4.2.1.3 | acnA | -
Isocitrate dehydrogenase (NADP) | Isocitrate + Nicotinamide adenine dinucleotide phosphate <=> 2-Oxoglutarate + CO2 + Nicotinamide adenine dinucleotide phosphate - reduced | cytosol | 1.1.1.42 | icd | -
2 oxoglutarate decarboxylase | 2-Oxoglutarate + H+ => CO2 + Succinic semialdehyde | cytosol | 4.1.1.71 | menD | -
Malate dehydrogenase (ubiquinone 8 as acceptor) | L-Malate + Ubiquinone-8 => Oxaloacetate + Ubiquinol-8 | cytosol | - | B6K90_RS10380 | -
Succinate dehydrogenase | Flavin adenine dinucleotide reduced + Fumarate => Flavin adenine dinucleotide oxidized + Succinate | cytosol | 1.3.5.1 | B6K90_RS06715 or (sdhB and B6K90_RS19195 and sdhA) | -
Succinyl-CoA synthetase (ADP-forming) | ATP + Coenzyme A + Succinate <=> ADP + Phosphate + Succinyl-CoA | cytosol | 6.2.1.5 | sucD and sucC | -